Organism: Marinomonas polaris DSM 16579. Proteins placed by automatic annotation (unreviewed entries).

Sub-pathway: D-ribose 5-phosphate from D-ribulose 5-phosphate (non-oxidative stage)
Step 1 of 1: ribose-5-phosphate isomerase (EC 5.3.1.6). Genes: rpiA (SAMN02745753_04643, A0A1M5NDV0)
  aldehydo-D-ribose 5-phosphate = D-ribulose 5-phosphate [RHEA:14657]

Sub-pathway: D-glyceraldehyde 3-phosphate and beta-D-fructose 6-phosphate from D-ribose 5-phosphate and D-xylulose 5-phosphate (non-oxidative stage)
Step 2 of 3: transaldolase (EC 2.2.1.2). Genes: tal (SAMN02745753_02196, A0A1M5CP13), tal (SAMN02745753_04458, A0A1M5MIF0)
  D-sedoheptulose 7-phosphate + D-glyceraldehyde 3-phosphate = D-erythrose 4-phosphate + beta-D-fructose 6-phosphate [RHEA:17053]

Sub-pathway: D-ribulose 5-phosphate from D-glucose 6-phosphate (oxidative stage)
Step 1 of 3: glucose-6-phosphate dehydrogenase (NADP(+)) (EC 1.1.1.49); glucose-6-phosphate dehydrogenase [NAD(P)(+)] (EC 1.1.1.363). Genes: zwf (SAMN02745753_02803, A0A1M5F5V0)
  D-glucose 6-phosphate + NADP(+) = 6-phospho-D-glucono-1,5-lactone + NADPH + H(+) [RHEA:15841]
Step 3 of 3: phosphogluconate dehydrogenase (NADP(+)-dependent, decarboxylating) (EC 1.1.1.44). Genes: SAMN02745753_03650 (A0A1M5IM54)
  6-phospho-D-gluconate + NADP(+) = D-ribulose 5-phosphate + CO2 + NADPH [RHEA:10116]

Pathway: pentose phosphate pathway (carbohydrate degradation) in Marinomonas polaris DSM 16579.
